# RNA processing > pre-mRNA splicing > U1/U2/U4/U5-associated Sm accessory ribonucleoprotein complex > component Sm-D1

Organism: Durio zibethinus
Source: MapMan bin assignment (PLAZA 5.0)

Genes assigned to this bin (4):
Duzib133G0526, Duzib138G0852, Duzib138G1649, Duzib177G0571

Identifier: 16.2.2.2
Parent bin: RNA processing > pre-mRNA splicing > U1/U2/U4/U5-associated Sm accessory ribonucleoprotein complex
